KN538885.1_FG017 targets
Oryza longistaminata, PlantRegMap

Method: promoter motif matches that lie in conserved elements or pass the FunTFBS conservation filter

Targets with a functional binding site (FunTFBS) (16):
KN538691.1_FG021, KN538699.1_FG046, KN538706.1_FG004, KN538708.1_FG092, KN538710.1_FG101, KN538715.1_FG060, KN538908.1_FG008, KN539078.1_FG001, KN539277.1_FG008, KN539390.1_FG002, KN539655.1_FG006, KN539701.1_FG005, KN540011.1_FG001, KN540546.1_FG004, KN541569.1_FG004, KN541758.1_FG002

Targets with a motif in a conserved element (44):
KN538684.1_FG012, KN538721.1_FG015, KN538734.1_FG040, KN538741.1_FG046, KN538742.1_FG015, KN538750.1_FG046, KN538753.1_FG002, KN538764.1_FG042, KN538768.1_FG007, KN538769.1_FG010, KN538803.1_FG011, KN538815.1_FG003, KN538815.1_FG009, KN538833.1_FG054, KN538870.1_FG019, KN538940.1_FG004, KN538988.1_FG015, KN539000.1_FG006, KN539041.1_FG009, KN539041.1_FG012, KN539103.1_FG007, KN539181.1_FG008, KN539222.1_FG011, KN539328.1_FG006, KN539421.1_FG004,
KN539480.1_FG004, KN539556.1_FG006, KN539591.1_FG002, KN539760.1_FG005, KN539824.1_FG001, KN539949.1_FG005, KN539963.1_FG011, KN539972.1_FG004, KN539975.1_FG006, KN540035.1_FG008, KN540214.1_FG004, KN540545.1_FG006, KN540587.1_FG007, KN540589.1_FG004, KN540807.1_FG004, KN540971.1_FG003, KN541224.1_FG002, KN542033.1_FG001, KN543125.1_FG002
